Gluconeogenesis in Polymorphobacter multimanifer

Class: Carbohydrate biosynthesis. Proteins placed by automatic annotation (unreviewed entries).

Member: glucose-6-phosphate isomerase (EC 5.3.1.9). Genes: pgi (FHS79_001913, A0A841L542)
  alpha-D-glucose 6-phosphate = beta-D-fructose 6-phosphate [RHEA:11816]
Member: triose-phosphate isomerase (EC 5.3.1.1). Genes: tpiA (FHS79_003019, A0A841L874)
  D-glyceraldehyde 3-phosphate = dihydroxyacetone phosphate [RHEA:18585]
Member: phosphoenolpyruvate carboxykinase (ATP) (EC 4.1.1.49). Genes: pckA (FHS79_001258, A0A841L3A1)
  oxaloacetate + ATP = phosphoenolpyruvate + ADP + CO2 [RHEA:18617]
Member: pyruvate carboxylase (EC 6.4.1.1). Genes: FHS79_002166 (A0A841L5W0)
  hydrogencarbonate + pyruvate + ATP = oxaloacetate + ADP + phosphate + H(+) [RHEA:20844]
